Siroheme biosynthesis in Caldanaerovirga acetigignens

Class: Porphyrin-containing compound metabolism. Proteins placed by automatic annotation (unreviewed entries).

Sub-pathway: sirohydrochlorin from precorrin-2
Step 1 of 1: precorrin-2 dehydrogenase (EC 1.3.1.76). Genes: SAMN05660826_01052 (A0A1M7IWP9)
  precorrin-2 + NAD(+) = sirohydrochlorin + NADH + 2 H(+) [RHEA:15613]
